pelargonidin conjugates biosynthesis

Organism: Dianthus caryophyllus
Source: CarnationCyc enzyme list, placed on PMN pathways by enzyme name (computationally predicted pathway/genome database)

Steps:
1. UDP-β-L-rhamnose + pelargonidin-3-O-β-D-glucoside => pelargonidin-3-O-rutinoside + UDP + H+ (EC 2.4.1.-; RXN-7830)
   no enzyme is linked to this step in the database
2. UDP-α-D-glucose + pelargonidin-3-O-rutinoside => pelargonidin-3-O-rutinoside-5-O-β-D-glucoside + UDP + H+ (EC 2.4.1.116; RXN-7832)
   no enzyme is linked to this step in the database
3. pelargonidin-3-O-β-D-glucoside + UDP-α-D-glucose => pelargonidin-3,5-di-O-β-D-glucoside + UDP (EC 2.4.1; RXN-7828)
   no enzyme is linked to this step in the database
4. pelargonidin-3-O-β-D-glucoside + malonyl-CoA => pelargonidin-3-O-(6-O-malonyl-β-D-glucoside) + coenzyme A (EC 2.3.1.171; RXN-7834)
   no enzyme is linked to this step in the database
5. pelargonidin-3-O-β-D-glucoside + (E)-caffeoyl-CoA => pelargonidin 3-O-β-D-caffeoylglucoside + pelargonidin 3-O-β-D-caffeoylglucoside + coenzyme A (EC 2.3.1; RXN-7997)
   no enzyme is linked to this step in the database
6. (E)-4-coumaroyl-CoA + pelargonidin-3-O-β-D-glucoside => pelargonidin 3-O-β-D-p-coumaroylglucoside + coenzyme A (EC 2.3.1.-; RXN-7998)
   enzyme: anthocyanidin 3-O-glucoside 6''-O-acyltransferase, encoded by DCA38473, DCA61415, DCA45778

Genes (3): DCA38473, DCA61415, DCA45778

Identifier: PWY-5139
Pathway class: Anthocyanin Biosynthesis
Part of: superpathway of anthocyanin biosynthesis (from pelargonidin 3-O-glucoside)
Linked pathways: pelargonidin-3,5-di-O-β-D-glucoside -> salvianin biosynthesis
Expected taxonomic range: Magnoliopsida
Expected taxonomic range: Magnoliopsida
References: PMID 10066805, 10845463, 12481098, 11905966, 751641, 680134

Summary (from the reference record of this pathway):
General background: Anthocyanins are produced in two distinguished sets of reactions, the first one (early-stage) leading to the first stable anthocyanidin, i.e. anthocyanidin-3-O-glucosides (anthocyanin biosynthesis) and the second one (late-stage) comprising further modification of those compounds such as glycosylation, acylation and methylation (this pathway). These late-stage reactions are concerned with fine adjustment for a variety of floral color which is diverse and less understood than the steps involved in the early-stage reactions [PMID 10066805] [PMID 10845463]. The decoration of pelargonidin (this pathway) is typical for a variety of plants such as Perilla frutescens, Verbena hybrida, Silene dioica [PMID 10066805] and Dahlia variabilis [PMID 12481098]. Many of the above mentioned plants are characterized by anthocyanins that are intermediately 5-O-glucosylated. About the pathway: All the modifications of the anthocyanidin-3-O-glucosides contribute to the stability of the anthocyanins and/or the refinement of the colors which appear in flowers and fruits. The 5-O-glucosylation of anthocyanidin-3-O-glucosides, catalyzed by the anthocyanin 5-O-glucosyltransferase (5-GT) does not significantly change the color of anthocyanins but is important for further modification of anthocyanin molecules [PMID 11905966] [PMID 10066805]. It has been discussed that these modifications increase the stability and color variation towards purple hues by inter- and intramolecular stacking of the anthocyanins with polyphenols. A significant contribution to intensification of color and color shift towards blue is accomplished by aromatic acylation with hydroxycinnamic acids of the anthocyanin molecules due to a bathochromic shift. The enzyme catalyzing this step, anthocyanin 3-O-glucoside-6"-O-acyltransferase has been characterized in Perilla frutescens [PMID 10845463]. The exact metabolic succession of aromatic acylation (C-ring 3-position, A-ring 5-position) of the anthocyanin glucosides (mono-, diglucoside) is not known and may depend on the species involved (compare salvianin biosynthesis and gentiodelphin biosynthesis). The other type of acylation that commonly contributes to furnish anthocyanins and many other secondary metabolites, i.e. aliphatic acylation, such as malonylation is thought to enhance pigment solubility in water, protect the anthocyanins from enzymatic degradation and facilitates the uptake of anthocyanins into vacuoles. The malonylation of anthocyanins, for instance catalyzed by the anthocyanidin 3-O-glucoside-6"-O-malonyltransferase [PMID 12481098] generally occurs under strict regiocontrol during the late stage of their biosynthesis. Other modifications of the anthocyanins involve further glycosylations catalyzed by anthocyanidin 3-O-glucoside-6"-O-rhamnosyltransferase and anthocyanidin 3-O-rutinoside-5-O-glucosyltransferase [PMID 751641]. Rhamnosylation appears to be a frequent step altering the structure of compounds and the nucleoside has been shown to be produced in plants, e.g. in red campion [PMID 680134].
